A KEGG organism pathway
Organism: Gloeobacter kilaueensis (Prokaryotes > Bacteria > Cyanobacteriota > Gloeobacter)
The steps and any description are KEGG's general ones. This genome's genes are matched to them by orthology.

Reaction sequence 1
1. L-Glutamate => L-Glutamyl-tRNA(Glu). tRNA(Glu) + L-Glutamate + ATP <=> L-Glutamyl-tRNA(Glu) + Diphosphate + AMP (R05578, EC 6.1.1.17). Catalysed by glutamyl-tRNA synthetase: gltX (GKIL_2295), gltX (GKIL_4424).
2. L-Glutamyl-tRNA(Glu) => (S)-4-Amino-5-oxopentanoate. L-Glutamyl-tRNA(Glu) + NADPH + H+ <=> (S)-4-Amino-5-oxopentanoate + tRNA(Glu) + NADP+ (R04109, EC 1.2.1.70). Catalysed by glutamyl-tRNA reductase: hemA (GKIL_0554).
3. (S)-4-Amino-5-oxopentanoate => 5-Aminolevulinate. 5-Aminolevulinate <=> (S)-4-Amino-5-oxopentanoate (R02272, EC 5.4.3.8). Catalysed by glutamate-1-semialdehyde 2,1-aminomutase: hemL (GKIL_2981).
4. 5-Aminolevulinate => Porphobilinogen. 2 5-Aminolevulinate <=> Porphobilinogen + 2 H2O (R00036, EC 4.2.1.24). Catalysed by porphobilinogen synthase: hemB (GKIL_0514).
5. Porphobilinogen => Hydroxymethylbilane. 4 Porphobilinogen + H2O <=> Hydroxymethylbilane + 4 Ammonia (R00084, EC 2.5.1.61). Catalysed by hydroxymethylbilane synthase: hemC (GKIL_1073).
6. Hydroxymethylbilane => Uroporphyrinogen III. Hydroxymethylbilane <=> Uroporphyrinogen III + H2O (R03165, EC 4.2.1.75). Catalysed by uroporphyrinogen III methyltransferase / synthase: cobA (GKIL_3523).
7. Uroporphyrinogen III => Coproporphyrinogen III. Uroporphyrinogen III <=> Coproporphyrinogen III + 4 CO2 (R03197, EC 4.1.1.37). Catalysed by uroporphyrinogen decarboxylase: hemE (GKIL_1291).
8. Coproporphyrinogen III => Protoporphyrinogen IX. Coproporphyrinogen III + Oxygen <=> Protoporphyrinogen IX + 2 CO2 + 2 H2O (R03220, EC 1.3.3.3). Catalysed by coproporphyrinogen III oxidase: hemF (GKIL_1292), hemF (GKIL_3618).
9. Protoporphyrinogen IX => Protoporphyrin. Protoporphyrinogen IX + 3 Oxygen <=> Protoporphyrin + 3 Hydrogen peroxide (R03222, EC 1.3.3.4). Catalysed by protoporphyrinogen/coproporphyrinogen III oxidase: hemY (GKIL_3541). Alternatively: Protoporphyrinogen IX + 3 Acceptor <=> Protoporphyrin + 3 Reduced acceptor (R12605, EC 1.3.99.-). Catalysed by protoporphyrinogen IX oxidase: GKIL_1915.
10. Protoporphyrin => Heme. Protoporphyrin + Fe2+ <=> Heme + 2 H+ (R00310, EC 4.98.1.1). Catalysed by protoporphyrin/coproporphyrin ferrochelatase: hemH (GKIL_3535).

Reaction sequence 2 (genes listed for only part of it)
1. L-Glutamyl-tRNA(Glu) => (S)-4-Amino-5-oxopentanoate. Reaction R04109 (hemA), as in step 2 of reaction sequence 1.
2. (S)-4-Amino-5-oxopentanoate => 5-Aminolevulinate. Reaction R02272 (hemL), as in step 3 of reaction sequence 1.
3. 5-Aminolevulinate => Porphobilinogen. Reaction R00036 (hemB), as in step 4 of reaction sequence 1.
4. Porphobilinogen => Hydroxymethylbilane. Reaction R00084 (hemC), as in step 5 of reaction sequence 1.
5. Hydroxymethylbilane => Uroporphyrinogen III. Reaction R03165 (cobA), as in step 6 of reaction sequence 1.
6. Uroporphyrinogen III => Coproporphyrinogen III. Reaction R03197 (hemE), as in step 7 of reaction sequence 1.
7. Coproporphyrinogen III => Coproporphyrin III. Coproporphyrinogen III + 3 Oxygen <=> Coproporphyrin III + 3 Hydrogen peroxide (R04178, EC 1.3.3.15). Catalysed by protoporphyrinogen/coproporphyrinogen III oxidase: hemY.
8. Coproporphyrin III => Fe-coproporphyrin III. Fe-coproporphyrin III + 2 H+ <=> Coproporphyrin III + Fe2+ (R11329, EC 4.99.1.9). Catalysed by protoporphyrin/coproporphyrin ferrochelatase: hemH.
9. Fe-coproporphyrin III => Heme. Reaction R11522. No gene is listed for this step.

Further reactions
- Uroporphyrinogen III => Precorrin 2. 2 S-Adenosyl-L-methionine + Uroporphyrinogen III <=> 2 S-Adenosyl-L-homocysteine + Precorrin 2 (R03194, EC 2.1.1.107). Catalysed by uroporphyrin-III C-methyltransferase: cobA (GKIL_2881); uroporphyrinogen III methyltransferase / synthase: cobA.
- Cobalt-dihydro-precorrin 6 => Cobalt-precorrin 7. Cobalt-dihydro-precorrin 6 + S-Adenosyl-L-methionine <=> Cobalt-precorrin 7 + S-Adenosyl-L-homocysteine + CO2 (R07774, EC 2.1.1.196). Catalysed by cobalt-precorrin-6B (C15)-methyltransferase: cbiT (GKIL_3459).
- Cob(II)yrinate a,c diamide => Adenosyl cobyrinate a,c diamide. 2 ATP + 2 Cob(II)yrinate a,c diamide + [Reduced NADPH---hemoprotein reductase] <=> 2 Triphosphate + 2 Adenosyl cobyrinate a,c diamide + [Oxidized NADPH---hemoprotein reductase] (R12184, EC 2.5.1.17). Catalysed by cob(I)alamin adenosyltransferase: cobO (GKIL_3922); cob(I)alamin adenosyltransferase: GKIL_1753, cobO (GKIL_2343).
- Adenosyl cobinamide => Adenosyl cobinamide phosphate. Adenosyl cobinamide + ATP <=> Adenosyl cobinamide phosphate + ADP (R05221, EC 2.7.1.156). Catalysed by adenosylcobinamide kinase / adenosylcobinamide-phosphate guanylyltransferase: cobP (GKIL_1670).
- Adenosyl cobinamide => Adenosyl cobinamide phosphate. Adenosyl cobinamide + GTP <=> Adenosyl cobinamide phosphate + GDP (R06558, EC 2.7.1.156). Catalysed by adenosylcobinamide kinase / adenosylcobinamide-phosphate guanylyltransferase: cobP.
- Adenosyl cobinamide phosphate => Adenosine-GDP-cobinamide. Adenosyl cobinamide phosphate + GTP <=> Adenosine-GDP-cobinamide + Diphosphate (R05222, EC 2.7.7.62). Catalysed by adenosylcobinamide kinase / adenosylcobinamide-phosphate guanylyltransferase: cobP.
- Adenosine-GDP-cobinamide + alpha-Ribazole => Cobamide coenzyme. Cobamide coenzyme + GMP <=> Adenosine-GDP-cobinamide + alpha-Ribazole (R05223, EC 2.7.8.26). Catalysed by adenosylcobinamide-GDP ribazoletransferase: cobS (GKIL_1878).
- Cob(I)yrinate a,c diamide => Adenosyl cobyrinate a,c diamide. Cob(I)yrinate a,c diamide + ATP <=> Adenosyl cobyrinate a,c diamide + Triphosphate (R05220, EC 2.5.1.17). Catalysed by cob(I)alamin adenosyltransferase: cobO; cob(I)alamin adenosyltransferase: GKIL_1753, cobO.
- Uroporphyrinogen I => Coproporphyrinogen I. Uroporphyrinogen I <=> Coproporphyrinogen I + 4 CO2 (R04972, EC 4.1.1.37). Catalysed by uroporphyrinogen decarboxylase: hemE.
- Protoporphyrin => Magnesium protoporphyrin. ATP + Protoporphyrin + Magnesium cation + H2O <=> ADP + Orthophosphate + Magnesium protoporphyrin + 2 H+ (R03877, EC 6.6.1.1). Catalysed by magnesium chelatase subunit H: cobN (GKIL_0959), chlH (GKIL_2248); magnesium chelatase subunit D: chlD (GKIL_1677); magnesium chelatase subunit I: chlI (GKIL_3305).
- Magnesium protoporphyrin => Magnesium protoporphyrin monomethyl ester. S-Adenosyl-L-methionine + Magnesium protoporphyrin <=> S-Adenosyl-L-homocysteine + Magnesium protoporphyrin monomethyl ester (R04237, EC 2.1.1.11). Catalysed by magnesium-protoporphyrin O-methyltransferase: chlM (GKIL_2946).
- Magnesium protoporphyrin monomethyl ester => 13(1)-Hydroxy-magnesium-protoporphyrin IX 13-monomethyl ester. Magnesium protoporphyrin monomethyl ester + NADPH + H+ + Oxygen <=> 13(1)-Hydroxy-magnesium-protoporphyrin IX 13-monomethyl ester + NADP+ + H2O (R06265, EC 1.14.13.81). Catalysed by magnesium-protoporphyrin IX monomethyl ester (oxidative) cyclase: acsF (GKIL_2292).
- 13(1)-Hydroxy-magnesium-protoporphyrin IX 13-monomethyl ester => 13(1)-Oxo-magnesium-protoporphyrin IX 13-monomethyl ester. 13(1)-Hydroxy-magnesium-protoporphyrin IX 13-monomethyl ester + NADPH + H+ + Oxygen <=> 13(1)-Oxo-magnesium-protoporphyrin IX 13-monomethyl ester + NADP+ + 2 H2O (R06266, EC 1.14.13.81). Catalysed by magnesium-protoporphyrin IX monomethyl ester (oxidative) cyclase: acsF.
- 13(1)-Oxo-magnesium-protoporphyrin IX 13-monomethyl ester => Divinylprotochlorophyllide. 13(1)-Oxo-magnesium-protoporphyrin IX 13-monomethyl ester + NADPH + H+ + Oxygen <=> Divinylprotochlorophyllide + NADP+ + 2 H2O (R06267, EC 1.14.13.81). Catalysed by magnesium-protoporphyrin IX monomethyl ester (oxidative) cyclase: acsF.
- Chlorophyllide => Chlorophyll a. Chlorophyllide + Phytyl diphosphate <=> Chlorophyll a + Diphosphate (R06284, EC 2.5.1.62). Catalysed by chlorophyll/bacteriochlorophyll a synthase: chlG (GKIL_1505).
- Bacteriochlorophyllide b => Geranylgeranyl bacteriochlorophyllide b. Bacteriochlorophyllide b + Geranylgeranyl diphosphate <=> Geranylgeranyl bacteriochlorophyllide b + Diphosphate (R11517, EC 2.5.1.133). Catalysed by chlorophyll/bacteriochlorophyll a synthase: chlG.
- Geranylgeranyl bacteriochlorophyllide b => Bacteriochlorophyll b. Geranylgeranyl bacteriochlorophyllide b + 3 NADPH + 3 H+ <=> Bacteriochlorophyll b + 3 NADP+ (R11518, EC 1.3.1.111). Catalysed by geranylgeranyl diphosphate/geranylgeranyl-bacteriochlorophyllide a reductase: chlP (GKIL_3454).
- Bacteriochlorophyllide a => Geranylgeranyl bacteriochlorophyllide a. Geranylgeranyl diphosphate + Bacteriochlorophyllide a <=> Geranylgeranyl bacteriochlorophyllide a + Diphosphate (R11514, EC 2.5.1.133). Catalysed by chlorophyll/bacteriochlorophyll a synthase: chlG.
- Geranylgeranyl bacteriochlorophyllide a => Bacteriochlorophyll a. Bacteriochlorophyll a + 3 NADP+ <=> Geranylgeranyl bacteriochlorophyllide a + 3 NADPH + 3 H+ (R11226, EC 1.3.1.111). Catalysed by geranylgeranyl diphosphate/geranylgeranyl-bacteriochlorophyllide a reductase: chlP.
- Chlorophyllide b => Chlorophyll b. Chlorophyllide b + Phytyl diphosphate <=> Chlorophyll b + Diphosphate (R09067, EC 2.5.1.62). Catalysed by chlorophyll/bacteriochlorophyll a synthase: chlG.
- Protochlorophyllide => Chlorophyllide. Chlorophyllide + Oxidized ferredoxin + 2 ADP + 2 Orthophosphate <=> Protochlorophyllide + Reduced ferredoxin + 2 ATP + 2 H2O (R06282, EC 1.3.7.7). Catalysed by light-independent protochlorophyllide reductase subunit L: chlL (GKIL_3934); light-independent protochlorophyllide reductase subunit N: chlN (GKIL_3933); light-independent protochlorophyllide reductase subunit B: chlB (GKIL_1146).
- Divinylprotochlorophyllide => Protochlorophyllide. Protochlorophyllide + 2 Oxidized ferredoxin <=> Divinylprotochlorophyllide + 2 Reduced ferredoxin + 2 H+ (R11519, EC 1.3.7.13). Catalysed by 3,8-divinyl protochlorophyllide a 8-vinyl-reductase (ferredoxin): frhB (GKIL_2429), frhB (GKIL_4087).
- Biliverdin => Bilirubin. Bilirubin + NAD+ <=> Biliverdin + NADH + H+ (R02391, EC 1.3.1.24). Catalysed by biliverdin reductase: bvdR (GKIL_1362).
- Biliverdin => Bilirubin. Bilirubin + NADP+ <=> Biliverdin + NADPH + H+ (R02393, EC 1.3.1.24). Catalysed by biliverdin reductase: bvdR.
- Biliverdin => (3Z)-Phycocyanobilin. Biliverdin + 4 Reduced ferredoxin <=> (3Z)-Phycocyanobilin + 4 Oxidized ferredoxin (R05817, EC 1.3.7.5). Catalysed by phycocyanobilin:ferredoxin oxidoreductase: pcyA (GKIL_0241).
- Biliverdin => 15,16-Dihydrobiliverdin. Biliverdin + Reduced ferredoxin <=> 15,16-Dihydrobiliverdin + Oxidized ferredoxin (R05818, EC 1.3.7.2). Catalysed by 15,16-dihydrobiliverdin:ferredoxin oxidoreductase: GKIL_4295.
- 15,16-Dihydrobiliverdin => (3Z)-Phycoerythrobilin. 15,16-Dihydrobiliverdin + Reduced ferredoxin <=> (3Z)-Phycoerythrobilin + Oxidized ferredoxin (R05819, EC 1.3.7.3). Catalysed by phycoerythrobilin:ferredoxin oxidoreductase: GKIL_4296.
- Heme => Heme O. Heme + H2O + trans,trans-Farnesyl diphosphate <=> Heme O + Diphosphate (R07411, EC 2.5.1.141). Catalysed by heme o synthase: cyoE (GKIL_3884).
- Heme O => Heme A. Heme O + H2O + 2 Acceptor <=> Heme A + 2 Reduced acceptor (R07412, EC 1.17.99.9). Catalysed by heme a synthase: GKIL_3885.
- Heme => Biliverdin + Fe2+. Heme + 6 Reduced ferredoxin + 3 Oxygen + 6 H+ <=> Biliverdin + Fe2+ + CO + 6 Oxidized ferredoxin + 3 H2O (R11579, EC 1.14.15.20). Catalysed by heme oxygenase (biliverdin-producing, ferredoxin): hmuO (GKIL_1562).
- Cob(I)alamin => Cobamide coenzyme. ATP + Cob(I)alamin <=> Triphosphate + Cobamide coenzyme (R01492, EC 2.5.1.17). Catalysed by cob(I)alamin adenosyltransferase: cobO; cob(I)alamin adenosyltransferase: GKIL_1753, cobO.
- Cobinamide => Adenosyl cobinamide. ATP + Cobinamide <=> Triphosphate + Adenosyl cobinamide (R07268, EC 2.5.1.17). Catalysed by cob(I)alamin adenosyltransferase: cobO; cob(I)alamin adenosyltransferase: GKIL_1753, cobO.

Compounds on the reference map, across all species
L-Glutamate; Heme; Glycine; L-Threonine; Cobamide coenzyme; 5-Aminolevulinate; Bilirubin; Biliverdin; Cytochrome c; Cob(II)alamin; Siroheme; Cob(I)alamin; Porphobilinogen; Aquacob(III)alamin; Hydroxymethylbilane; Uroporphyrinogen III; Protoporphyrinogen IX; Hemoglobin; Chlorophyllide; Protoporphyrin; Precorrin 2; Uroporphyrin III; 4,5-Dioxopentanoate; Cyanocobalamin; Protochlorophyllide; L-Glutamyl-tRNA(Glu); Transferrin[Fe(II)]2; Dimethylbenzimidazole; Transferrin[Fe(III)]2; (R)-1-Aminopropan-2-ol; Coproporphyrinogen III; Aminoimidazole ribotide; Magnesium protoporphyrin; (S)-4-Amino-5-oxopentanoate; D-1-Aminopropan-2-ol O-phosphate; Magnesium protoporphyrin monomethyl ester; N1-(5-Phospho-alpha-D-ribosyl)-5,6-dimethylbenzimidazole; Chlorophyll a; Chlorophyll b; Uroporphyrinogen I; Uroporphyrin I; Coproporphyrinogen I; Coproporphyrin I; Coproporphyrin III; Precorrin 3A; Cobyrinate; Cobinamide; alpha-Ribazole; Coenzyme F430; Sirohydrochlorin; Apoferritin; Apotransferrin; Oxyhemoglobin; Myoglobin; Cytochrome a; Catalase; Peroxidase; (3Z)-Phycocyanobilin; Bilirubin beta-diglucuronide; L-Urobilinogen; I-Urobilinogen; D-Urobilinogen; L-Urobilin; Urobilin; D-Urobilin; Pheophytin a; Bacteriopheophytin; (3Z)-Phycoerythrobilin; (3Z)-Phytochromobilin; Precorrin 6Y; Precorrin 6X; Hydrogenobyrinate; Precorrin 3B; Precorrin 4; Precorrin 8X; Precorrin 5; Hydrogenobyrinate a,c diamide; Cob(II)yrinate a,c diamide; Cob(I)yrinate a,c diamide; Adenosyl cobyrinate a,c diamide; Adenosyl cobyrinate hexaamide; Adenosyl cobinamide; Adenosyl cobinamide phosphate; Adenosine-GDP-cobinamide; Bacteriochlorophyll a; Bacteriochlorophyll b; Cobalt-sirohydrochlorin; Cobalt-precorrin 4; Cobalt-precorrin 6; Cobalt-dihydro-precorrin 6; Cobalt-precorrin 8; 15,16-Dihydrobiliverdin; 13(1)-Hydroxy-magnesium-protoporphyrin IX 13-monomethyl ester; 13(1)-Oxo-magnesium-protoporphyrin IX 13-monomethyl ester; Divinylprotochlorophyllide; Divinyl chlorophyllide a; Divinylchlorophyll a; Zn-Bacteriochlorophyll a; L-Threonine O-3-phosphate; Fe2+; Fe3+; Heme A; Heme O; Cobalt-precorrin 5A; Cobalt-precorrin 5B; Cobalt-precorrin 7; 7(1)-Hydroxychlorophyllide a; Chlorophyllide b; Cobalt-factor III; Pheophorbide a; Red chlorophyll catabolite; Pyropheophorbide a; Primary fluorescent chlorophyll catabolite; 7(1)-Hydroxychlorophyll a; 3-Vinylbacteriochlorophyllide a; 3-Hydroxyethylbacteriochlorophyllide a; 3-Hydroxyethylchlorophyllide a; Bacteriochlorophyllide a; Bacteriochlorophyllide b; 8-Ethyl-12-methyl-3-vinylbacteriochlorophyllide d; Bacteriochlorophyllide d; Bacteriochlorophyllide c; Bacteriochlorophyll d; Bacteriochlorophyll c; Ferritin; 5-Oxo-delta-bilirubin; Geranylgeranyl bacteriochlorophyllide a; Fe-coproporphyrin III; 8,12-Diethyl-3-vinylbacteriochlorophyllide d; 12-Ethyl-8-propyl-3-vinylbacteriochlorophyllide d; 12-Ethyl-8-isobutyl-3-vinylbacteriochlorophyllide d; 8-Ethyl-12-methylbacteriochlorophyllide d; 8,12-Diethylbacteriochlorophyllide d; 12-Ethyl-8-propylbacteriochlorophyllide d; 12-Ethyl-8-isobutylbacteriochlorophyllide d; Geranylgeranyl bacteriochlorophyllide b; Nickel-sirohydrochlorin; Nickel-sirohydrochlorin a,c-diamide; 15,17(3)-Seco-F430-17(3)-acid; Bacteriochlorophyllide e; Biliverdin-IX-delta; Biliverdin-IX-beta; 5-Hydroxybenzimidazole; 12,18-Didecarboxysiroheme; Dihydro-heme d1; Heme d1; 5-Methoxybenzimidazole; 5-Methoxy-6-methylbenzimidazole

The pathway described above: Porphyrin metabolism - Gloeobacter kilaueensis
KEGG pathway glj00860
Class: Metabolism > Metabolism of cofactors and vitamins

Porphyrins are a group of chemical compounds with the backbone ring structure consisting of four linked pyrrole units. Metal complexes of porphyrins, as well as those of corrinoids with the one-carbon shorter ring structure, play important biological roles. They include iron-containing heme, magnesium-containing chlorophyll, nickel-containing coenzyme F430 and cobalt-containing cobamide (such as vitamin B12 coenzyme) as shown in this map.

Modules complete in this genome
- Heme biosynthesis, plants and bacteria, glutamate => heme (M00121)

Related pathways
- Purine metabolism; Alanine, aspartate and glutamate metabolism; Glycine, serine and threonine metabolism; Riboflavin metabolism
